Malonyl-CoA biosynthesis in Hymenobacter daecheongensis DSM 21074

Class: Lipid metabolism. Proteins placed by automatic annotation (unreviewed entries).

Sub-pathway: malonyl-CoA from acetyl-CoA
Step 1 of 1: biotin carboxylase (EC 6.3.4.14). Genes: SAMN02745146_1633 (A0A1M6EBQ6)
  N(6)-biotinyl-L-lysyl-[protein] + hydrogencarbonate + ATP = N(6)-carboxybiotinyl-L-lysyl-[protein] + ADP + phosphate + H(+) [RHEA:13501]
Step 1 of 1: acetyl-CoA carboxytransferase (EC 2.1.3.15). Genes: accD (SAMN02745146_1233, A0A1M6CQG5), accA (SAMN02745146_2612, A0A1M6HS16)
  N(6)-carboxybiotinyl-L-lysyl-[protein] + acetyl-CoA = N(6)-biotinyl-L-lysyl-[protein] + malonyl-CoA [RHEA:54728]

Not placed at a step:
Other members. Genes: SAMN02745146_3403 (A0A1M6K5Y5)
